Fatty acid degradation - Claveliimonas bilis
KEGG pathway cbil00071
Organism: Claveliimonas bilis (Prokaryotes > Bacteria > Clostridia > Claveliimonas)
The steps and any description are KEGG's general ones. This genome's genes are matched to them by orthology.
Class: Metabolism > Lipid metabolism

Reactions:
Hexadecanoic acid <=> Palmitoyl-CoA. ATP + Hexadecanoic acid + CoA <=> AMP + Palmitoyl-CoA + Diphosphate (R01280, EC 6.2.1.3). Catalysed by long-chain-fatty-acid---CoA ligase: EUBC25_05900.
Primary alcohol <=> Aldehyde. Primary alcohol + NAD+ <=> Aldehyde + NADH + H+ (R00623, EC 1.1.1.1). Catalysed by acetaldehyde dehydrogenase / alcohol dehydrogenase: adhE1 (EUBC25_08560).
Aldehyde <=> Fatty acid. Aldehyde + NAD+ + H2O <=> Fatty acid + NADH + H+ (R00631, EC 1.2.1.3). Catalysed by aldehyde dehydrogenase (NAD+): EUBC25_06330.

Modules complete in this genome:
beta-Oxidation, acyl-CoA synthesis (M00086)
